Adenosylcobalamin biosynthesis in Dyadobacter flavalbus

Class: Cofactor biosynthesis. Proteins placed by automatic annotation (unreviewed entries).

Sub-pathway: adenosylcobalamin from cob(II)yrinate a,c-diamide
Step 2 of 7: corrinoid adenosyltransferase (EC 2.5.1.17). Genes: FEM33_04220 (A0A5M8R042)
  2 cob(II)yrinate a,c diamide + reduced [electron-transfer flavoprotein] + 2 ATP = 2 adenosylcob(III)yrinate a,c-diamide + 2 triphosphate + oxidized [electron-transfer flavoprotein] + 3 H(+) [RHEA:11528]
  2 cob(II)alamin + reduced [electron-transfer flavoprotein] + 2 ATP = 2 adenosylcob(III)alamin + 2 triphosphate + oxidized [electron-transfer flavoprotein] + 3 H(+) [RHEA:28671]
